FAD biosynthesis in Candidatus Methanobinarius endosymbioticus

Class: Cofactor biosynthesis. Proteins placed by automatic annotation (unreviewed entries).

Sub-pathway: FAD from FMN
Step 1 of 1: FAD synthase (EC 2.7.7.2). Genes: ribL (ALNOE001_05150, A0A366MDM5)
  FMN + ATP + H(+) = FAD + diphosphate [RHEA:17237]
